A KEGG organism pathway
Organism: Mesoplasma tabanidae (Prokaryotes > Bacteria > Mycoplasmatota > Mesoplasma)
Genes are placed on KEGG's reference pathway by orthology. The organism may not use every step.

Reactions:
  (S)-1-Pyrroline-5-carboxylate <=> L-Proline. L-Proline + NADP+ <=> (S)-1-Pyrroline-5-carboxylate + NADPH + H+ (R01251, EC 1.5.1.2). Catalysed by pyrroline-5-carboxylate reductase: proC (MTABA_v1c00430).
  (S)-1-Pyrroline-5-carboxylate <=> L-Proline. L-Proline + NAD+ <=> (S)-1-Pyrroline-5-carboxylate + NADH + H+ (R01248, EC 1.5.1.2). Catalysed by pyrroline-5-carboxylate reductase: proC.
  L-1-Pyrroline-3-hydroxy-5-carboxylate => Hydroxyproline. Hydroxyproline + NAD+ <=> L-1-Pyrroline-3-hydroxy-5-carboxylate + NADH + H+ (R03291, EC 1.5.1.2). Catalysed by pyrroline-5-carboxylate reductase: proC.
  L-1-Pyrroline-3-hydroxy-5-carboxylate => Hydroxyproline. Hydroxyproline + NADP+ <=> L-1-Pyrroline-3-hydroxy-5-carboxylate + NADPH + H+ (R03293, EC 1.5.1.2). Catalysed by pyrroline-5-carboxylate reductase: proC.

This pathway is Arginine and proline metabolism - Mesoplasma tabanidae.
KEGG pathway mtab00330
Class: Metabolism > Amino acid metabolism
